Organism: Fervidobacterium pennivorans DSM 9078. Proteins placed by automatic annotation (unreviewed entries).

Sub-pathway: CTP from cytidine
Step 1 of 3: uridine/cytidine kinase (EC 2.7.1.48). Genes: Ferpe_0500 (H9UAU5)
  cytidine + ATP = CMP + ADP + H(+) [RHEA:24674]
  uridine + ATP = UMP + ADP + H(+) [RHEA:16825]

Pathway: CTP biosynthesis via salvage pathway (pyrimidine metabolism) in Fervidobacterium pennivorans DSM 9078.
